# Lipid metabolism > fatty acid biosynthesis > endoplasmic reticulum-localized fatty acid elongase (FAE) system > fatty acid elongation complex > condensing enzyme activities > condensing enzyme (ELO)

Organism: Punica granatum
Source: MapMan bin assignment (PLAZA 5.0)

Genes assigned to this bin (3):
- PGR102G1723
- PGR083G2624
- PGR142G4445

Identifier: 5.1.6.1.4.2
Parent bin: Lipid metabolism > fatty acid biosynthesis > endoplasmic reticulum-localized fatty acid elongase (FAE) system > fatty acid elongation complex > condensing enzyme activities
